One subsystem of Haecon_GEMv0.2 (haecon-GEM), a genome-scale metabolic model of Haemonchus contortus: 3419 reactions and 177 genes (part 9 of 15).

2011. MAR08358
   acetaldehyde [cytosol] <-> acetaldehyde [endoplasmic reticulum]

2012. MAR08382
   glucosaminyl-acylphosphatidylinositol [cytosol] -> glucosaminyl-acylphosphatidylinositol [endoplasmic reticulum]

2013. MAR08553
   LTD4 [cytosol] <-> LTD4 [endoplasmic reticulum]

2014. MAR08594
   androsterone [cytosol] <-> androsterone [endoplasmic reticulum]

2015. MAR08651
   carbamoyl-phosphate [cytosol] + Pi [cytosol] + PPi [cytosol] <-> carbamoyl-phosphate [endoplasmic reticulum] + Pi [endoplasmic reticulum] + PPi [endoplasmic reticulum]

2016. MAR08681
   corticosterone [cytosol] <-> corticosterone [endoplasmic reticulum]

2017. MAR08715
   retinoyl-glucuronide [endoplasmic reticulum] -> retinoyl-glucuronide [cytosol]

2018. MAR08714
   retinoyl-glucuronide [cytosol] -> retinoyl-glucuronide [extracellular]

2019. MAR08716
   13-cis-retinoate [cytosol] -> 13-cis-retinoate [endoplasmic reticulum]

2020. MAR08719
   13-cis-retinoyl-glucuronide [endoplasmic reticulum] -> 13-cis-retinoyl-glucuronide [cytosol]

2021. MAR08718
   13-cis-retinoyl-glucuronide [cytosol] -> 13-cis-retinoyl-glucuronide [extracellular]

2022. MAR08722
   retinoate [cytosol] -> retinoate [endoplasmic reticulum]

2023. MAR08851
   testosterone glucuronide [cytosol] <-> testosterone glucuronide [endoplasmic reticulum]

2024. MAR08855
   thromboxane A2 [cytosol] <-> thromboxane A2 [endoplasmic reticulum]

2025. MAR08906
   4-hydroxy-17beta-estradiol [cytosol] <-> 4-hydroxy-17beta-estradiol [endoplasmic reticulum]

2026. MAR08914
   leukotriene A4 [cytosol] <-> leukotriene A4 [endoplasmic reticulum]

2027. MAR08915
   leukotriene B4 [cytosol] <-> leukotriene B4 [endoplasmic reticulum]

2028. MAR08919
   mannose [endoplasmic reticulum] -> mannose [cytosol]

2029. MAR08921
   methanol [cytosol] <-> methanol [endoplasmic reticulum]

2030. MAR09625
   1,2-diacylglycerol-LD-PE pool [endoplasmic reticulum] -> 1,2-diacylglycerol-LD-PE pool [cytosol]

2031. MAR09627
   LacCer pool [endoplasmic reticulum] <-> LacCer pool [cytosol]

2032. MAR09640
   LacCer pool [cytosol] <-> LacCer pool [extracellular]

2033. MAR08202
   LacCer pool [cytosol] <-> LacCer pool [lysosome]

2034. MAR08145
   LacCer pool [cytosol] <-> LacCer pool [Golgi apparatus]

2035. MAR09628
   GSSG [endoplasmic reticulum] <-> GSSG [cytosol]

2036. Oxidized Glutathione Irreversible Active Transport (Rbc)
   ATP [cytosol] + GSSG [cytosol] + H2O [cytosol] -> ADP [cytosol] + GSSG [extracellular] + H+ [cytosol] + Pi [cytosol]
   Evidence: PMID 21749716

2037. MAR09629
   gpi_sig [endoplasmic reticulum] <-> gpi_sig [cytosol]

2038. MAR09635
   gpi_sig [cytosol] <-> gpi_sig [extracellular]

2039. MAR09630
   m3gacpail_prot heparan sulfate [endoplasmic reticulum] <-> m3gacpail_prot heparan sulfate [cytosol]

2040. MAR09658
   m3gacpail_prot heparan sulfate [cytosol] <-> m3gacpail_prot heparan sulfate [extracellular]

2041. MAR09631
   mem2emgacpail_prot heparan sulfate [endoplasmic reticulum] <-> mem2emgacpail_prot heparan sulfate [cytosol]

2042. MAR09663
   mem2emgacpail_prot heparan sulfate [cytosol] <-> mem2emgacpail_prot heparan sulfate [extracellular]

2043. MAR09632
   dem2emgacpail_prot heparan sulfate [endoplasmic reticulum] <-> dem2emgacpail_prot heparan sulfate [cytosol]

2044. MAR09654
   dem2emgacpail_prot heparan sulfate [cytosol] <-> dem2emgacpail_prot heparan sulfate [extracellular]

2045. MAR09633
   dgpi_prot heparan sulfate [endoplasmic reticulum] <-> dgpi_prot heparan sulfate [cytosol]

2046. MAR09653
   dgpi_prot heparan sulfate [cytosol] <-> dgpi_prot heparan sulfate [extracellular]

2047. MAR09634
   ethanolamine-phosphate [endoplasmic reticulum] <-> ethanolamine-phosphate [cytosol]

2048. Transport of Ethanolamine Phosphate
   ethanolamine-phosphate [extracellular] <-> ethanolamine-phosphate [cytosol]

2049. MAR09716
   deoxycholoyl-CoA [endoplasmic reticulum] <-> deoxycholoyl-CoA [cytosol]

2050. MAR01836
   deoxycholoyl-CoA [cytosol] <-> deoxycholoyl-CoA [peroxisome]

2051. MAR09724
   phosphatidate-LD-PC pool [endoplasmic reticulum] -> phosphatidate-LD-PC pool [cytosol]

2052. MAR09732
   glycophosphatidylinositol-(GPI)-anchored-protein-precursor [endoplasmic reticulum] <-> glycophosphatidylinositol-(GPI)-anchored-protein-precursor [cytosol]

2053. MAR09731
   glycophosphatidylinositol-(GPI)-anchored-protein-precursor [cytosol] <-> glycophosphatidylinositol-(GPI)-anchored-protein-precursor [extracellular]

2054. 10-Formyltetrahydrofolate Mitochondrial Transport via Diffusion
   10-formyl-THF [cytosol] <-> 10-formyl-THF [mitochondria]
   Evidence: PMID 11375437

2055. 5-Hydroxy-L-Tryptophan Secretion via Secretory Vesicle (ATP Driven), EC 1.13.11.52
   5-hydroxy-L-tryptophan [cytosol] + ATP [cytosol] + H2O [cytosol] -> 5-hydroxy-L-tryptophan [extracellular] + ADP [cytosol] + H+ [cytosol] + Pi [cytosol]
   Genes: V3C99_017761
   Evidence: PMID 12827358, 15383652

2056. Cholesterol Precursor Intracellular Transport
   provitamin D3 [endoplasmic reticulum] <-> provitamin D3 [cytosol]

2057. Transport of Cholesta-5, 7-Dien-3Beta-Ol, Active Transport, EC 3.1.1.4
   ATP [cytosol] + H2O [cytosol] + provitamin D3 [cytosol] -> ADP [cytosol] + H+ [cytosol] + Pi [cytosol] + provitamin D3 [extracellular]

2058. Transport of Cholesta-5, 7-Dien-3Beta-Ol, Diffusion, EC 3.1.1.4
   provitamin D3 [cytosol] <-> provitamin D3 [extracellular]

2059. Acetoacetate Intracellular Transport Unknown Mechanism, EC 2.3.1.16
   acetoacetate [cytosol] <-> acetoacetate [peroxisome]

2060. Acetyl Coenzyme A Transport
   acetyl-CoA [cytosol] <-> acetyl-CoA [endoplasmic reticulum]
   Genes: V3C99_013341

2061. Fatty Acid Intracellular Transport
   (7Z,10Z,13Z,16Z)-docosatetraenoyl-CoA [cytosol] <-> (7Z,10Z,13Z,16Z)-docosatetraenoyl-CoA [peroxisome]

2062. Adrenaline Secretion via Secretory Vesicle (ATP Driven)
   adrenaline [cytosol] + ATP [cytosol] + H2O [cytosol] -> ADP [cytosol] + adrenaline [extracellular] + H+ [cytosol] + Pi [cytosol]
   Genes: V3C99_017761
   Evidence: PMID 12827358, 15383652

2063. V-Type ATPase, H+ Transporting, Lysosomal, EC 3.6.3.14
   ATP [cytosol] + H2O [cytosol] -> ADP [cytosol] + H+ [lysosome] + Pi [cytosol]
   Genes: ((V3C99_003055 and V3C99_006956 and V3C99_008328 and V3C99_009210 and V3C99_009670 and V3C99_011680 and V3C99_012365) or (V3C99_003055 and V3C99_005101 and V3C99_006956 and V3C99_008328 and V3C99_009210 and V3C99_009670 and V3C99_011680 and V3C99_012365)) and V3C99_000789 and V3C99_004289 and V3C99_007241 and V3C99_007562 and V3C99_011683
   Evidence: PMID 10224039, 12628346

2064. Glucuronidated Compound Transport
   bilirubin-bisglucuronoside [cytosol] <-> bilirubin-bisglucuronoside [endoplasmic reticulum]

2065. MAR01895
   ATP [endoplasmic reticulum] + bilirubin-bisglucuronoside [endoplasmic reticulum] + H2O [endoplasmic reticulum] -> ADP [endoplasmic reticulum] + bilirubin-bisglucuronoside [extracellular] + H+ [endoplasmic reticulum] + Pi [endoplasmic reticulum]
   Genes: V3C99_008832 or V3C99_017265
   Evidence: PMID 16983557, 16847695

2066. Glucuronidated Compound Transport
   bilirubin-monoglucuronoside [cytosol] <-> bilirubin-monoglucuronoside [endoplasmic reticulum]

2067. MAR01897
   ATP [endoplasmic reticulum] + bilirubin-monoglucuronoside [endoplasmic reticulum] + H2O [endoplasmic reticulum] -> ADP [endoplasmic reticulum] + bilirubin-monoglucuronoside [extracellular] + H+ [endoplasmic reticulum] + Pi [endoplasmic reticulum]
   Genes: V3C99_017265
   Evidence: PMID 16983557, 16847695

2068. Beta-Tocopherol (Vit. E) Transport
   Beta-Tocopherol [extracellular] -> Beta-Tocopherol [cytosol]

2069. Benzoate Transport (Diffusion), EC 3.5.1.6
   benzoate [extracellular] <-> benzoate [cytosol]

2070. Benzene Transporter, Endoplasmic Reticulum
   benzoate [cytosol] <-> benzoate [endoplasmic reticulum]

2071. Intracellular Transport of Benzoate
   benzoate [cytosol] <-> benzoate [mitochondria]

2072. Intracellular Transport, EC 1.1.1.197
   CDP-diacylglycerol-LD-PI pool [cytosol] <-> CDP-diacylglycerol-LD-PI pool [mitochondria]

2073. Fatty Acid Intracellular Transport
   (7Z,10Z,13Z,16Z,19Z)-docosapentaenoyl-CoA [cytosol] <-> (7Z,10Z,13Z,16Z,19Z)-docosapentaenoyl-CoA [peroxisome]

2074. CO2 Nuclear Transport via Diffusion
   CO2 [nucleus] <-> CO2 [cytosol]

2075. Crmp Hs Transport, EC 2.7.7.15
   ceramide-1P pool [cytosol] <-> ceramide-1P pool [extracellular]
   Evidence: PMID 15585321

2076. Carnitine Transport Peroxisome to Mitochondria
   4,8-dimethylnonanoylcarnitine [peroxisome] <-> 4,8-dimethylnonanoylcarnitine [mitochondria]
   Evidence: PMID 12814641, 15464416

2077. Transport of Diacylglycerol, Endoplasmatic Reticulum, EC 3.5.4.4
   1,2-diacylglycerol-LD-TAG pool [endoplasmic reticulum] -> 1,2-diacylglycerol-LD-TAG pool [cytosol]

2078. Bile Acid Intracellular Transport, EC 1.14.19.1
   glycochenodeoxycholate [peroxisome] <-> glycochenodeoxycholate [cytosol]

2079. MAR01859
   glycochenodeoxycholate [cytosol] + lepidimoide [cytosol] <-> glycochenodeoxycholate [extracellular] + lepidimoide [extracellular]

2080. Bile Acid Intracellular Transport, EC 1.14.19.1
   glycochenodeoxycholate [extracellular] <-> glycochenodeoxycholate [cytosol]

2081. MAR01852
   glycocholate [cytosol] + lepidimoide [cytosol] <-> glycocholate [extracellular] + lepidimoide [extracellular]
   Genes: V3C99_000669
   Evidence: PMID 15975683

2082. Bile Acid Intracellular Transport, EC 2.4.1.88
   glycocholate [extracellular] <-> glycocholate [cytosol]

2083. Bile Acid Intracellular Transport
   glycocholate [peroxisome] <-> glycocholate [cytosol]

2084. Dihydrofolate Reversible Mitochondrial Transport, EC 2.8.2.2
   dihydrofolate [cytosol] <-> dihydrofolate [mitochondria]
   Evidence: PMID 11375437

2085. Transport of Iron (Fe2+), Mitochondrial
   Fe2+ [cytosol] + H+ [inner mitochondria] -> Fe2+ [mitochondria] + H+ [mitochondria]
   Evidence: PMID 10383398, 12755454

2086. Lipid, Flip-Flop Intracellular Transport, EC 6.3.2.17
   farnesyl-PP [peroxisome] <-> farnesyl-PP [cytosol]
   Evidence: PMID 12840657

2087. Transport of Farnesyl Diphosphate into the Endoplasmic Reticulum
   farnesyl-PP [cytosol] <-> farnesyl-PP [endoplasmic reticulum]
   Note: required for cholesterol synthesis in E.R.

2088. Lipid, Flip-Flop Intracellular Transport, EC 6.3.2.17
   farnesyl-PP [peroxisome] <-> farnesyl-PP [endoplasmic reticulum]
   Evidence: PMID 12121718, 12840657, 14713247

2089. Blood Group Intracellular Transport
   Ley Glycolipid [extracellular] <-> Ley Glycolipid [cytosol]

2090. Blood Group Intracellular Transport
   Ley Glycolipid [Golgi apparatus] <-> Ley Glycolipid [cytosol]

2091. Blood Group Intracellular Transport
   Leb Glycolipid [extracellular] <-> Leb Glycolipid [cytosol]

2092. Blood Group Intracellular Transport, EC 3.2.1.51
   Leb Glycolipid [Golgi apparatus] <-> Leb Glycolipid [cytosol]

2093. Transport of Galactosyl Glucosyl Ceramide, EC 3.2.1.23
   Galactosyl Glucosyl Ceramide [cytosol] <-> Galactosyl Glucosyl Ceramide [Golgi apparatus]

2094. Transport of Galactosyl Glucosyl Ceramide, EC 3.2.1.23
   Galactosyl Glucosyl Ceramide [cytosol] <-> Galactosyl Glucosyl Ceramide [lysosome]

2095. Transport of Guanosine-5'-Diphosphate, EC 2.1.2.10
   GDP [cytosol] <-> GDP [Golgi apparatus]

2096. Glucose Transport via Membrane Vesicle, EC 3.2.1.31
   glucose [endoplasmic reticulum] -> glucose [extracellular]
   Evidence: PMID 11882499

2097. MAR05450
   glucose [extracellular] + Na+ [extracellular] -> glucose [cytosol] + Na+ [cytosol]
   Genes: V3C99_009171
   Evidence: PMID 12748858

2098. Secretion of L-Glycerate, EC 1.2.3.5
   (S)-Glycerate [cytosol] -> (S)-Glycerate [extracellular]
   Evidence: PMID 9604805

2099. Transport of Trans-Hexadec-2-Enoyl Coenzyme A
   (2E)-hexadecenoyl-CoA [cytosol] <-> (2E)-hexadecenoyl-CoA [peroxisome]

2100. Histamine Secretion via Secretory Vesicle (ATP Driven), EC 2.7.1.1
   ATP [cytosol] + H2O [cytosol] + histamine [cytosol] -> ADP [cytosol] + H+ [cytosol] + histamine [extracellular] + Pi [cytosol]
   Genes: V3C99_017761
   Evidence: PMID 12827358, 15383652

2101. Hydroxymethylglutaryl Coenzyme A Reversible Peroxisomal Transport
   HMG-CoA [cytosol] <-> HMG-CoA [peroxisome]
   Evidence: PMID 14713247

2102. 4-Hydroxyretinoic Acid Transport, Nuclear
   4-hydroxyretinoic acid [cytosol] <-> 4-hydroxyretinoic acid [nucleus]
   Evidence: PMID 1503811

2103. H Transporter, Endoplasmic Reticulum
   H+ [cytosol] <-> H+ [endoplasmic reticulum]

2104. H Transporter, Peroxisome
   H+ [cytosol] <-> H+ [peroxisome]

2105. Hypoxanthine Faciliated Transport from Lysosome
   hypoxanthine [lysosome] <-> hypoxanthine [cytosol]
   Genes: V3C99_006581
   Evidence: PMID 12838422, 15701636, 2925670

2106. MAR08754
   hypoxanthine [cytosol] -> hypoxanthine [peroxisome]

2107. Transport of Inosine, Faciliated, Lysosomal
   inosine [lysosome] <-> inosine [cytosol]
   Genes: V3C99_006581
   Evidence: PMID 12838422, 15701636, 2925670

2108. MAR04844, EC 2.3.1.85
   adenosine [cytosol] + inosine [extracellular] <-> adenosine [extracellular] + inosine [cytosol]
   Genes: V3C99_017408
   Evidence: PMID 1550832, 8438778

2109. MAR04845
   adenosine [extracellular] + Na+ [extracellular] -> adenosine [cytosol] + Na+ [cytosol]
   Genes: V3C99_013328
   Evidence: PMID 12856181, 10772724

2110. MAR05032
   adenosine [cytosol] <-> adenosine [extracellular]
   Genes: V3C99_006581
   Evidence: PMID 12838422, 12006583, 14747464, 16595656, 17187757, 17279066, 7479738

2111. MAR06355
   adenosine [extracellular] + 2 Na+ [extracellular] -> adenosine [cytosol] + 2 Na+ [cytosol]
   Genes: V3C99_013328
   Evidence: PMID 12856181

2112. MAR05031
   adenosine [cytosol] <-> adenosine [mitochondria]
   Genes: V3C99_006581
   Evidence: PMID 12838422, 12006583, 14747464, 16595656, 17187757, 17279066, 7479738

2113. MAR07714
   adenosine [cytosol] <-> adenosine [lysosome]
   Genes: V3C99_006581

2114. Adenosine Transport Cnt3
   adenosine [extracellular] + H+ [extracellular] <-> adenosine [cytosol] + H+ [cytosol]
   Genes: V3C99_013328

2115. MAR05042
   inosine [cytosol] <-> inosine [extracellular]
   Genes: V3C99_006581
   Evidence: PMID 12838422, 12006583, 14747464, 16595656, 17187757, 17279066, 7479738

2116. MAR06353
   inosine [extracellular] + Na+ [extracellular] -> inosine [cytosol] + Na+ [cytosol]
   Genes: V3C99_013328
   Evidence: PMID 12856181, 10772724

2117. MAR08910
   inosine [cytosol] <-> inosine [mitochondria]
   Genes: V3C99_006581

2118. Inosine Transport in via Proton Symport, Reversible
   H+ [extracellular] + inosine [extracellular] <-> H+ [cytosol] + inosine [cytosol]
   Genes: V3C99_013328

2119. MAR06357
   inosine [extracellular] + 2 Na+ [extracellular] -> inosine [cytosol] + 2 Na+ [cytosol]
   Genes: V3C99_013328
   Evidence: PMID 12856181

2120. Isopentenyl Diphosphate Transport, Endoplasmatic Reticulum, EC 5.3.3.2
   isopentenyl-pPP [endoplasmic reticulum] <-> isopentenyl-pPP [cytosol]
   Evidence: PMID 11111079

2121. MAR03948
   isopentenyl-pPP [cytosol] <-> isopentenyl-pPP [peroxisome]

2122. Lactose Transport from Golgi to Extracellular (Via Vesicle), EC 1.14.13.9
   lactose [Golgi apparatus] -> lactose [extracellular]

2123. Lysophosphatidylcholine Transport
   2-lysolecithin pool [extracellular] <-> 2-lysolecithin pool [cytosol]
   Evidence: PMID 9430701

2124. Monoacylglycerol 2 Transport, EC 1.2.1.5
   1-acylglycerol-3P pool [extracellular] <-> 1-acylglycerol-3P pool [cytosol]
   Evidence: PMID 10344773

2125. Sodium Transport (Uniport)
   Na+ [extracellular] <-> Na+ [cytosol]
   Genes: V3C99_009173 or V3C99_017226
   Evidence: PMID 10893432, 11024018, 11034615, 12679487, 12748858, 1372904, 15546855, 2490366, 7537337, 7789985, 8063771, 8559252, 8806637, 9341168, 22573384, 26772908

2126. Sodium/Ammonium Proton Antiporter
   Na+ [cytosol] + NH4+ [extracellular] <-> Na+ [extracellular] + NH4+ [cytosol]
   Genes: V3C99_011916
   Evidence: PMID 10444453, 12845533, 2536298, 2581505, 7631746, 8199403, 8595899

2127. Transport of Ammonium ion via Proton Antiport, EC 2.7.4.6
   H+ [extracellular] + NH4+ [cytosol] <-> H+ [cytosol] + NH4+ [extracellular]
   Genes: V3C99_014399
   Evidence: PMID 10444453, 11024028, 12920597, 1417776, 14966114, 15284342, 8595899

2128. Transport of Ammonium ion, Nuclear
   NH4+ [cytosol] <-> NH4+ [nucleus]

2129. Transport of Ammonium ion, Peroxisomal, EC 2.7.4.6
   NH4+ [cytosol] <-> NH4+ [peroxisome]

2130. Fatty Acid Intracellular Transport
   octanoyl-CoA [cytosol] <-> octanoyl-CoA [peroxisome]

2131. 4-Oxo-Retinoic Acid Transport, Nuclear
   4-oxo-13-cis-retinoate [cytosol] <-> 4-oxo-13-cis-retinoate [nucleus]
   Evidence: PMID 1503811

2132. 13-Cis-4-Oxo-Retinoic Acid Transport, Nuclear
   13-cis-oxo-retinoate [cytosol] <-> 13-cis-oxo-retinoate [nucleus]
   Evidence: PMID 1503811

2133. Oxalate Transport Out of Peroxisome, EC 4.1.1.23
   oxalate [peroxisome] -> oxalate [cytosol]
   Evidence: PMID 15240345

2134. Phosphatidate Scramblase
   phosphatidate-LD-TAG pool [cytosol] <-> phosphatidate-LD-TAG pool [endoplasmic reticulum]
   Evidence: PMID 10856717

2135. Phosphatidate Scramblase
   phosphatidate-LD-TAG pool [cytosol] <-> phosphatidate-LD-TAG pool [Golgi apparatus]
   Evidence: PMID 10856717

2136. Phosphatidate Transport, Nuclear
   phosphatidate-LD-TAG pool [cytosol] <-> phosphatidate-LD-TAG pool [nucleus]

2137. Phosphatidylcholine Flippase, EC 3.6.3.1
   ATP [cytosol] + H2O [cytosol] + PC-LD pool [mitochondria] -> ADP [cytosol] + H+ [cytosol] + PC-LD pool [cytosol] + Pi [cytosol]
   Genes: V3C99_001060
   Evidence: PMID 10856717, 11353404

2138. MAR00476
   ATP [cytosol] + H2O [cytosol] + PC-LD pool [cytosol] -> ADP [cytosol] + H+ [cytosol] + PC-LD pool [extracellular] + Pi [cytosol]
   Genes: V3C99_006669
   Evidence: PMID 16858612

2139. MAR00734
   PC-LD pool [cytosol] <-> PC-LD pool [Golgi apparatus]

2140. Transport of Phosphatidylcholine
   PC-LD pool [cytosol] -> PC-LD pool [extracellular]
   Note: https://books.google.se/books/about/Advanced_Nutrition_and_Human_Metabolism.html?id=6CBrPX8oIX8C Sareen S. Gropper, jack L. Smith, James L. Groff (2009) Wadaworth cengage learning, Advanced nutrition and human metabolism, 5th edition, page 142-148.

2141. Phosphatidylcholine Scramblase
   PC-LD pool [cytosol] <-> PC-LD pool [nucleus]

2142. Phosphate Transport, Endoplasmic Reticulum
   Pi [endoplasmic reticulum] <-> Pi [cytosol]
   Genes: V3C99_009829
   Evidence: PMID 11879177

2143. Phosphate Transporter, Peroxisome, EC 2.4.1.198
   Pi [cytosol] <-> Pi [peroxisome]

2144. Propionate Transport, Diffusion
   propanoate [extracellular] -> propanoate [cytosol]
   Evidence: PMID 8135845

2145. Propionate Transport, Diffusion
   propanoate [cytosol] -> propanoate [mitochondria]
   Evidence: PMID 8135845

2146. Transport of Pristanal, Peroxisomal
   2(S)-pristanal [peroxisome] <-> 2(S)-pristanal [cytosol]

2147. Transport of Pristanic Acid, Peroxisomal, EC 1.13.11.27
   (2S)-pristanic acid [peroxisome] <-> (2S)-pristanic acid [cytosol]

2148. Transport (ATP-Dependent) into Extracellular Space
   ATP [cytosol] + H2O [cytosol] + (2S)-pristanic acid [cytosol] -> ADP [cytosol] + H+ [cytosol] + Pi [cytosol] + (2S)-pristanic acid [extracellular]
   Evidence: PMID 9831619, 5555776, 23104810

2149. Phosphatidylserine Flippase
   ATP [cytosol] + H2O [cytosol] + PS-LD pool [extracellular] -> ADP [cytosol] + H+ [cytosol] + Pi [cytosol] + PS-LD pool [cytosol]
   Genes: V3C99_001060 or V3C99_001680
   Evidence: PMID 10198212, 10856717, 11353404

2150. Phosphatidylserine Scramblase
   PS-LD pool [cytosol] <-> PS-LD pool [Golgi apparatus]
   Evidence: PMID 10856717

2151. Phosphatidylserine Flippase
   ATP [cytosol] + H2O [cytosol] + PS-LD pool [cytosol] -> ADP [cytosol] + H+ [cytosol] + Pi [cytosol] + PS-LD pool [mitochondria]
   Genes: V3C99_001060 or V3C99_001680
   Evidence: PMID 10198212, 10856717, 11353404

2152. Transport of Phosphatidylserine, EC 2.7.8.8
   PS-LD pool [extracellular] <-> PS-LD pool [cytosol]

2153. Pyridoxamine 5'-Phosphate Transport via Diffusion, Mitochondrial
   pyridoxamine-phosphate [cytosol] <-> pyridoxamine-phosphate [mitochondria]
   Evidence: PMID 6263901, 7174673

2154. Pyridoxal 5'-Phosphate Transport via Diffusion, Mitochondrial
   pyridoxal-phosphate [cytosol] <-> pyridoxal-phosphate [mitochondria]
   Evidence: PMID 6263901, 7174673

2155. Retinoate Transport, Nuclear, EC 1.5.1.12
   retinoate [cytosol] <-> retinoate [nucleus]
   Evidence: PMID 1503811

2156. 13-Cis-Retinoic Acid Transport, Nuclear, EC 2.4.2.2
   13-cis-retinoate [cytosol] <-> 13-cis-retinoate [nucleus]
   Evidence: PMID 1503811

2157. Fatty Acid Retinol Efflux
   retinyl-ester [cytosol] -> retinyl-ester [extracellular]
   Evidence: PMID 1503811

2158. Fatty Acid Retinol Efflux (9-Cis)
   Fatty Acid 9-Cis-Retinol [cytosol] -> Fatty Acid 9-Cis-Retinol [extracellular]
   Evidence: PMID 1503811

2159. Ser/Thr Transport (from Golgi to Lysosome)
   Protein-Linked Serine Or Threonine Residue (O-Glycosylation Site) [Golgi apparatus] <-> Protein-Linked Serine Or Threonine Residue (O-Glycosylation Site) [lysosome]
   Evidence: PMID 10811962, 11161786

2160. Fatty Acid Intracellular Transport
   (5Z,8Z,11Z,14Z,17Z)-eicosapentaenoyl-CoA [cytosol] <-> (5Z,8Z,11Z,14Z,17Z)-eicosapentaenoyl-CoA [peroxisome]

2161. Vitamin D3 Transport from Mitochondria
   vitamin D3 [mitochondria] <-> vitamin D3 [cytosol]

2162. MAR08015
   vitamin D3 [cytosol] -> vitamin D3 [extracellular]

2163. 27 Hydroxy Cholesterol Transport
   26-hydroxycholesterol [endoplasmic reticulum] <-> 26-hydroxycholesterol [mitochondria]

2164. Transport of 26-Hydroxycholesterol, Intracellular
   26-hydroxycholesterol [mitochondria] <-> 26-hydroxycholesterol [cytosol]

2165. Transport of 26-Hydroxycholesterol, Extracellular Space, within Lipoproteins
   26-hydroxycholesterol [cytosol] -> 26-hydroxycholesterol [extracellular]
   Evidence: PMID 10998465

2166. Lipid, Flip-Flop Intracellular Transport
   5beta-cholestane-3alpha,7alpha-diol [cytosol] <-> 5beta-cholestane-3alpha,7alpha-diol [endoplasmic reticulum]
   Evidence: PMID 12840657

2167. Lipid, Flip-Flop Intracellular Transport
   7alpha,12alpha-dihydroxycholest-4-en-3-one [mitochondria] <-> 7alpha,12alpha-dihydroxycholest-4-en-3-one [endoplasmic reticulum]
   Evidence: PMID 12840657

2168. MAR01592
   7alpha,12alpha-dihydroxycholest-4-en-3-one [endoplasmic reticulum] + ATP [endoplasmic reticulum] + H2O [endoplasmic reticulum] -> 7alpha,12alpha-dihydroxycholest-4-en-3-one [cytosol] + ADP [endoplasmic reticulum] + H+ [endoplasmic reticulum] + Pi [endoplasmic reticulum]
   Evidence: PMID 12543708

2169. MAR01593
   7alpha,12alpha-dihydroxycholest-4-en-3-one [cytosol] <-> 7alpha,12alpha-dihydroxycholest-4-en-3-one [endoplasmic reticulum]
   Evidence: PMID 12543708

2170. Transport of 7Alpha, 12Alpha-Dihydroxycholest-4-En-3-One, Active Transport
   7alpha,12alpha-dihydroxycholest-4-en-3-one [cytosol] + ATP [cytosol] + H2O [cytosol] -> ADP [cytosol] + H+ [cytosol] + Pi [cytosol] + 7alpha,12alpha-dihydroxycholest-4-en-3-one [extracellular]
   Genes: V3C99_008832
   Evidence: PMID 19498215

2171. Cholesterol Ester Transporter
   cholesterol-ester pool [extracellular] <-> cholesterol-ester pool [cytosol]
   Evidence: PMID 12840657

2172. Cholesterol Ester Transporter
   Cholesterol Ester [extracellular] <-> Cholesterol Ester [cytosol]
   Evidence: PMID 12840657

2173. 24 Trihydroxy Cholesterol Transport, EC 6.2.1.7
   cholest-5-ene-3beta,7alpha,24(S)-triol [endoplasmic reticulum] <-> cholest-5-ene-3beta,7alpha,24(S)-triol [cytosol]

2174. 24 Trihydroxy Cholesterol Transport, EC 6.2.1.7
   cholest-5-ene-3beta,7alpha,24(S)-triol [cytosol] <-> cholest-5-ene-3beta,7alpha,24(S)-triol [extracellular]

2175. 25 Trihydroxy Cholesterol Transport, EC 6.2.1.7
   cholest-5-ene-3beta,7alpha,25-triol [endoplasmic reticulum] <-> cholest-5-ene-3beta,7alpha,25-triol [cytosol]

2176. 25 Trihydroxy Cholesterol Transport, EC 6.2.1.7
   cholest-5-ene-3beta,7alpha,25-triol [cytosol] <-> cholest-5-ene-3beta,7alpha,25-triol [extracellular]

2177. 27 Trihydroxy Cholesterol Transport
   cholest-5-ene-3beta,7alpha,27-triol [endoplasmic reticulum] <-> cholest-5-ene-3beta,7alpha,27-triol [cytosol]

2178. 27 Trihydroxy Cholesterol Transport
   cholest-5-ene-3beta,7alpha,27-triol [cytosol] <-> cholest-5-ene-3beta,7alpha,27-triol [extracellular]

2179. Free Diffusion
   acetone [mitochondria] -> acetone [extracellular]
   Evidence: PMID 4358819

2180. Transport Reaction
   arachidonate [lysosome] -> arachidonate [endoplasmic reticulum]
   Evidence: PMID 11023036, 12739169, 12856180, 12883891, 1554704, 18021224, 4553030, 793184, 8725559, 8781017

2181. Transport Reaction
   palmitate [lysosome] -> palmitate [endoplasmic reticulum]
   Evidence: PMID 11023036, 12739169, 12856180, 12883891, 1554704, 18021224, 4553030, 793184, 8725559, 8781017

2182. Vesicular Transport
   linoleate [lysosome] -> linoleate [endoplasmic reticulum]
   Evidence: PMID 11023036, 12739169, 12856180, 12883891, 1554704, 18021224, 4553030, 793184, 8725559, 8781017

2183. Postulated Transport Reaction
   lanosterol [endoplasmic reticulum] -> lanosterol [peroxisome]
   Evidence: PMID 11023036, 12739169, 12856180, 12883891, 1554704, 18021224, 4553030, 793184, 8725559, 8781017

2184. Postulated Transport Reaction
   choloyl-CoA [endoplasmic reticulum] <-> choloyl-CoA [cytosol]
   Evidence: PMID 10884298, 6469982

2185. Postulated Transport Reaction
   25(R)DHCA-CoA [endoplasmic reticulum] + ATP [endoplasmic reticulum] + H2O [endoplasmic reticulum] -> 25(R)DHCA-CoA [peroxisome] + ADP [endoplasmic reticulum] + H+ [endoplasmic reticulum] + Pi [endoplasmic reticulum]
   Evidence: PMID 12543708, 17034878

2186. Postulated Transport Reaction
   25(R)THCA-CoA [endoplasmic reticulum] + ATP [endoplasmic reticulum] + H2O [endoplasmic reticulum] -> 25(R)THCA-CoA [peroxisome] + ADP [endoplasmic reticulum] + H+ [endoplasmic reticulum] + Pi [endoplasmic reticulum]
   Evidence: PMID 12543708, 17034878

2187. Vesicular Transport
   ATP [peroxisome] + H2O [peroxisome] + taurocholate [peroxisome] -> ADP [peroxisome] + H+ [peroxisome] + Pi [peroxisome] + taurocholate [extracellular]
   Evidence: PMID 12663868, 14716480, 15209530, 15297262, 1599411, 17416343, 9068608

2188. Postulated Transport Reaction
   3alpha,7alpha-dihydroxy-5beta-cholest-24-enoyl-CoA [mitochondria] <-> 3alpha,7alpha-dihydroxy-5beta-cholest-24-enoyl-CoA [cytosol]
   Evidence: PMID 10884298, 6469982

2189. Vesicular Transport
   ATP [peroxisome] + H2O [peroxisome] + taurochenodeoxycholate [peroxisome] -> ADP [peroxisome] + H+ [peroxisome] + Pi [peroxisome] + taurochenodeoxycholate [extracellular]
   Evidence: PMID 15297262, 17416343

2190. Vesicular Transport, EC 3.1.1.13
   gamma-linolenate [lysosome] -> gamma-linolenate [endoplasmic reticulum]
   Evidence: PMID 11023036, 12739169, 12856180, 12883891, 1554704, 18021224, 4553030, 793184, 8725559, 8781017

2191. Vesicular Transport, EC 3.1.1.13
   oleate [lysosome] -> oleate [endoplasmic reticulum]
   Evidence: PMID 11023036, 12739169, 12856180, 12883891, 1554704, 18021224, 4553030, 793184, 8725559, 8781017

2192. Vesicular Transport, EC 3.1.1.13
   palmitolate [lysosome] -> palmitolate [endoplasmic reticulum]
   Evidence: PMID 11023036, 12739169, 12856180, 12883891, 1554704, 18021224, 4553030, 793184, 8725559, 8781017

2193. Vesicular Transport
   linolenate [lysosome] -> linolenate [endoplasmic reticulum]
   Evidence: PMID 11023036, 12739169, 12856180, 12883891, 1554704, 18021224, 4553030, 793184, 8725559, 8781017

2194. Vesicular Transport
   dihomo-gamma-linolenate [lysosome] -> dihomo-gamma-linolenate [endoplasmic reticulum]
   Evidence: PMID 11023036, 12739169, 12856180, 12883891, 1554704, 18021224, 4553030, 793184, 8725559, 8781017

2195. Free Diffusion, EC 4.2.1.1
   formaldehyde [extracellular] <-> formaldehyde [cytosol]
   Evidence: PMID 10938543, 11493685, 12713833, 12747791, 14640555, 17259996, 17504134, 17826101, 7011879, 7672338

2196. MAR08532
   formaldehyde [cytosol] <-> formaldehyde [mitochondria]

2197. MAR03867
   formaldehyde [cytosol] <-> formaldehyde [peroxisome]

2198. MAR08531
   formaldehyde [cytosol] <-> formaldehyde [lysosome]

2199. Facilitated Diffusion, EC 4.2.1.1
   Pi [cytosol] -> Pi [extracellular]
   Genes: V3C99_001270
   Evidence: PMID 10938543, 11493685, 12713833, 12747791, 14640555, 17259996, 17504134, 17826101, 7011879, 7672338

2200. Active Transport, EC 3.4.19.9
   thioredoxin [cytosol] -> thioredoxin [mitochondria]
   Evidence: PMID 12930836, 16288981, 911815

2201. Postulated Transport Reaction, EC 2.3.1.86
   palmitoleoyl-CoA [cytosol] <-> palmitoleoyl-CoA [mitochondria]

2202. Utilized Transport, EC 1.8.1.9
   GSH [cytosol] -> GSH [extracellular]
   Evidence: PMID 15845416

2203. Utilized Transport
   gamma-linolenoyl-CoA [cytosol] <-> gamma-linolenoyl-CoA [endoplasmic reticulum]
   Evidence: PMID 10049700, 10574970, 11389679, 11557028, 11564694, 12824232, 12930836, 14574404, 16288981, 911815

2204. Utilized Transport
   dihomo-gamma-linolenoyl-CoA [cytosol] <-> dihomo-gamma-linolenoyl-CoA [endoplasmic reticulum]
   Evidence: PMID 10049700, 10574970, 11389679, 11557028, 11564694, 12824232, 12930836, 14574404, 16288981, 911815

2205. Transport of Acetylcarnitine from Peroxisomes to Cytosol
   O-acetylcarnitine [peroxisome] <-> O-acetylcarnitine [cytosol]
   Genes: V3C99_009636
   Evidence: PMID 10486279, 11257506

2206. O-Acetylcarnintine Transport into Mitochondria via Diffusion, EC 3.1.3.2
   O-acetylcarnitine [cytosol] <-> O-acetylcarnitine [mitochondria]
   Genes: V3C99_009636
   Evidence: PMID 14598172, 977593

2207. Transport of Acetyl Carnitine
   O-acetylcarnitine [extracellular] <-> O-acetylcarnitine [cytosol]

2208. Transport of Dimethylnonanoylcarnitine from Peroxisomes to Cytosol
   4,8-dimethylnonanoylcarnitine [peroxisome] <-> 4,8-dimethylnonanoylcarnitine [cytosol]
   Genes: V3C99_009636
   Evidence: PMID 11001805, 10486279, 11257506

2209. Transport of Docosapentenoylcoa into Peroxisomes.
   (4Z,7Z,10Z,13Z,16Z)-docosapentaenoyl-CoA [cytosol] + ATP [cytosol] + H2O [cytosol] -> (4Z,7Z,10Z,13Z,16Z)-docosapentaenoyl-CoA [peroxisome] + ADP [cytosol] + H+ [cytosol] + Pi [cytosol]
   Genes: V3C99_010006
   Evidence: PMID 18854420

2210. Transport of 13-Docosenoylcoa into Peroxisomes
   ATP [cytosol] + H2O [cytosol] + 13-Docosenoyl Coenzyme A [cytosol] -> ADP [cytosol] + H+ [cytosol] + Pi [cytosol] + 13-Docosenoyl Coenzyme A [peroxisome]
   Genes: V3C99_010006
   Evidence: PMID 18854420

2211. Transport of Behenoylcoa into Peroxisomes
   ATP [cytosol] + docosanoyl-CoA [cytosol] + H2O [cytosol] -> ADP [cytosol] + docosanoyl-CoA [peroxisome] + H+ [cytosol] + Pi [cytosol]
   Genes: V3C99_010006
   Evidence: PMID 18854420

2212. Transport of Nervonylcoa into Peroxisomes
   (15Z)-tetracosenoyl-CoA [cytosol] + ATP [cytosol] + H2O [cytosol] -> (15Z)-tetracosenoyl-CoA [peroxisome] + ADP [cytosol] + H+ [cytosol] + Pi [cytosol]
   Genes: V3C99_010006
   Evidence: PMID 18854420

2213. Transport of Phytanoylcoa from Cytosol to Peroxisomes.
   ATP [cytosol] + 2 H2O [cytosol] + 3(S)-Phytanoyl Coenzyme A [cytosol] -> ADP [cytosol] + CoA [cytosol] + H+ [cytosol] + Pi [cytosol] + Dibenzo[A,L]Pyrene-11,12-Diol [peroxisome]
   Genes: V3C99_011624
   Evidence: PMID 24333844, 33500543

2214. Transport of Stearidonylcoa into Peroxisomes.
   (6Z,9Z,12Z,15Z)-octadecatetraenoyl-CoA [cytosol] + ATP [cytosol] + H2O [cytosol] -> ADP [cytosol] + H+ [cytosol] + Pi [cytosol] + (6Z,9Z,12Z,15Z)-octadecatetraenoyl-CoA [peroxisome]
   Genes: V3C99_010006
   Evidence: PMID 17039367

2215. Transport of Alanylalanine by the Apical Pept1 Amino Acid Transporters
   H+ [extracellular] + D-alanyl-D-alanine [extracellular] -> H+ [cytosol] + D-alanyl-D-alanine [cytosol]
   Genes: V3C99_005060
   Evidence: PMID 7858848, 14965252, 14977407, 10330047

2216. Transport of L-Carnosine by the Apical Pept1 Amino Acid Transporters
   H+ [extracellular] + carnosine [extracellular] -> carnosine [cytosol] + H+ [cytosol]
   Genes: V3C99_005060
   Evidence: PMID 7858848, 14965252, 14977407, 10330047

2217. Transport of Carnosine
   carnosine [extracellular] <-> carnosine [cytosol]

2218. Release of B12 by SIMPle Diffusion
   cobamide-coenzyme [cytosol] -> cobamide-coenzyme [extracellular]
   Note: https://books.google.se/books/about/Advanced_Nutrition_and_Human_Metabolism.html?id=6CBrPX8oIX8C Sareen S. Gropper, Jack L. Smith, James L. Groff (2009) Advanced nutrition and human metabolism, Wadsworth cengage learning, 5th edition, page 359-360.

2219. Transport of Glycyl-Glycine by the Apical Pept1 Amino Acid Transporters
   Glycyl-Glycine [extracellular] -> Glycyl-Glycine [cytosol]
   Genes: V3C99_005060
   Evidence: PMID 7858848, 14965252, 14977407, 10330047

2220. Transport of Glycylphenylalanine by the Apical Pept1 Amino Acid Transporters
   H+ [extracellular] + Glycyl-Phenylalanine [extracellular] -> H+ [cytosol] + Glycyl-Phenylalanine [cytosol]
   Genes: V3C99_005060
   Evidence: PMID 7858848, 14965252, 14977407, 10330047

2221. Transport of Glycylsarcosine by the Apical Pept1 Amino Acid Transporters
   H+ [extracellular] + Glycylsarcosine [extracellular] -> H+ [cytosol] + Glycylsarcosine [cytosol]
   Genes: V3C99_005060
   Evidence: PMID 7858848, 14965252, 14977407, 10330047

2222. Transport of Leucylglycine by the Apical Pept1 Amino Acid Transporters
   H+ [extracellular] + Leucyl-Glycine [extracellular] -> H+ [cytosol] + Leucyl-Glycine [cytosol]
   Genes: V3C99_005060
   Evidence: PMID 7858848, 14965252, 14977407, 10330047

2223. Tanslocation of 1-Alpha, 25-Dihydroxyvitamin D3 to Nucleus
   calcitriol [cytosol] -> calcitriol [nucleus]
   Evidence: PMID 16374421

2224. Transport of 3Aib_D into Mitochondria
   D-3-amino-isobutanoate [cytosol] <-> D-3-amino-isobutanoate [mitochondria]
   Note: no transporter could be identified, so diffusion is assumed.

2225. Diffusion of S-Adenosyl-L-Homocysteine
   SAH [mitochondria] <-> SAH [cytosol]
   Evidence: PMID 8283303

2226. Transport of Q10
   ubiquinone [extracellular] <-> ubiquinone [cytosol]

2227. Transport of dATP into Mitochondria
   dATP [cytosol] -> dATP [mitochondria]
   Evidence: PMID 16816105, 17403938

2228. Transport of Dihydroxyacetone Phosphate into Cytosol
   DHAP [mitochondria] -> DHAP [cytosol]

2229. MAR04393
   DHAP [cytosol] <-> DHAP [peroxisome]
   Evidence: PMID 17045662

2230. Transport of Dihydroxyacetone Phosphate
   DHAP [extracellular] <-> DHAP [cytosol]

2231. Acid Phosphatase (FMN), Extracellular
   H2O + FMN -> Pi + riboflavin  (extracellular)
   Genes: V3C99_008215

2232. MAR06505
   riboflavin [cytosol] <-> riboflavin [extracellular]

2233. MAR08730
   ATP [cytosol] + H2O [cytosol] + riboflavin [extracellular] -> ADP [cytosol] + H+ [cytosol] + Pi [cytosol] + riboflavin [cytosol]
   Genes: V3C99_015776

2234. Secretion of Riboflavin
   ATP [cytosol] + H2O [cytosol] + riboflavin [cytosol] -> ADP [cytosol] + H+ [cytosol] + Pi [cytosol] + riboflavin [extracellular]
   Genes: V3C99_015776
   Evidence: PMID 21854757, 20463145, 8504119
   Note: https://doi.org/10.1258/000456306775141713 chapter 12, page 291-292

2235. K Transport
   H+ [cytosol] + K+ [extracellular] <-> H+ [extracellular] + K+ [cytosol]

2236. Lactate Transport
   L-lactate [peroxisome] -> L-lactate [cytosol]
   Evidence: PMID 17173541

2237. Transport of NAD into Mitochondria
   NAD+ [cytosol] <-> NAD+ [mitochondria]

2238. (R)-Pantetheine Amidohydrolase
   H2O + pantetheine -> pantothenate + cysteamine  (extracellular)

2239. Cysteamine:Oxygen Oxidoreductase, Extracellular
   O2 + cysteamine -> H+ + hypotaurine  (extracellular)

2240. Transport of (R)-Pantothenate
   pantothenate [extracellular] <-> pantothenate [cytosol]
   Evidence: PMID 21749321

2241. Diphopshate Transporter, Mitochondrial
   PPi [cytosol] <-> PPi [mitochondria]
   Note: added during gap-filling.

2242. D-Proline Transport, Extracellular
   D-proline [cytosol] <-> D-proline [extracellular]
   Note: added during gap-filling. Diffusion into the blood is assumed.

2243. Transport of Ubiquinol into Lymph
   ubiquinol [cytosol] <-> ubiquinol [extracellular]
   Evidence: PMID 17482886

2244. Secretion of Sulfocysteine into Extracellular Space
   S-Sulfo-L-Cysteine [cytosol] <-> S-Sulfo-L-Cysteine [extracellular]
   Evidence: PMID 2621485

2245. Transport of Ubiquinol into Cytosol
   ubiquinol [mitochondria] <-> ubiquinol [cytosol]

2246. Transport of Ubiquinone into Mitochondria
   ubiquinone [cytosol] <-> ubiquinone [mitochondria]

2247. Transport of 3- (4-Hydroxyphenyl)Pyruvate
   4-hydroxyphenylpyruvate [extracellular] <-> 4-hydroxyphenylpyruvate [cytosol]

2248. MAR06781
   4-hydroxyphenylpyruvate [cytosol] + H+ [cytosol] <-> 4-hydroxyphenylpyruvate [mitochondria] + H+ [mitochondria]

2249. Transport of 3-Methyl-2-Oxobutanoate
   3-methyl-2-oxobutyrate [extracellular] <-> 3-methyl-2-oxobutyrate [cytosol]

Subsystem: Transport reactions